A KEGG organism pathway
Organism: Corynebacterium dentalis WGS1543
The steps and any description are KEGG's general ones. This genome's genes are matched to them by orthology.
Only part of this genome's gene assignments is listed here.

## Reactions
  UDP-alpha-D-galactose <=> UDP-glucose. UDP-glucose <=> UDP-alpha-D-galactose (R00291, EC 5.1.3.2). Catalysed by UDP-glucose 4-epimerase: galE (ACF3NM_03380).
  D-Glucose 1-phosphate <=> alpha-D-Glucose 6-phosphate (R00959, EC 5.4.2.2). Catalysed by phosphoglucomutase: pgm (ACF3NM_00495).

The pathway described above: Galactose metabolism - Corynebacterium dentalis WGS1543
KEGG pathway cden00052
Class: Metabolism > Carbohydrate metabolism

## Modules complete in this genome
  UDP-Galf biosynthesis, UDP-Glc => UDP-Galf (M01004)
